A KEGG organism pathway
Organism: Natronobacterium gregoryi (Prokaryotes > Archaea > Methanobacteriota > Natronobacterium)
Projected from a reference pathway through KEGG orthologs, so not all of it need apply to this organism.

Reaction sequence 1 (genes listed for only part of it)
1) L-Aspartate => 4-Phospho-L-aspartate. ATP + L-Aspartate <=> ADP + 4-Phospho-L-aspartate (R00480, EC 2.7.2.4). Catalysed by aspartate kinase: Natgr_1590.
2) 4-Phospho-L-aspartate => L-Aspartate 4-semialdehyde. L-Aspartate 4-semialdehyde + Orthophosphate + NADP+ <=> 4-Phospho-L-aspartate + NADPH + H+ (R02291, EC 1.2.1.11). Catalysed by aspartate-semialdehyde dehydrogenase: Natgr_3787.
3) L-Aspartate 4-semialdehyde => (2S,4S)-4-Hydroxy-2,3,4,5-tetrahydrodipicolinate. L-Aspartate 4-semialdehyde + Pyruvate <=> (2S,4S)-4-Hydroxy-2,3,4,5-tetrahydrodipicolinate + H2O (R10147, EC 4.3.3.7). Catalysed by 4-hydroxy-tetrahydrodipicolinate synthase: Natgr_0979, Natgr_2722.
4) (2S,4S)-4-Hydroxy-2,3,4,5-tetrahydrodipicolinate => 2,3,4,5-Tetrahydrodipicolinate. 2,3,4,5-Tetrahydrodipicolinate + NAD+ + H2O <=> (2S,4S)-4-Hydroxy-2,3,4,5-tetrahydrodipicolinate + NADH + H+ (R04198, EC 1.17.1.8). Catalysed by 4-hydroxy-tetrahydrodipicolinate reductase: Natgr_0980. Alternatively: 2,3,4,5-Tetrahydrodipicolinate + NADP+ + H2O <=> (2S,4S)-4-Hydroxy-2,3,4,5-tetrahydrodipicolinate + NADPH + H+ (R04199, EC 1.17.1.8). Catalysed by 4-hydroxy-tetrahydrodipicolinate reductase: Natgr_0980.
5) 2,3,4,5-Tetrahydrodipicolinate => N-Succinyl-2-L-amino-6-oxoheptanedioate. Succinyl-CoA + 2,3,4,5-Tetrahydrodipicolinate + H2O <=> CoA + N-Succinyl-2-L-amino-6-oxoheptanedioate (R04365, EC 2.3.1.117). Catalysed by 2,3,4,5-tetrahydropyridine-2,6-dicarboxylate N-succinyltransferase: Natgr_0981.
6) N-Succinyl-2-L-amino-6-oxoheptanedioate <=> N-Succinyl-LL-2,6-diaminoheptanedioate. Reaction R04475. No gene is listed for this step.
7) N-Succinyl-LL-2,6-diaminoheptanedioate => LL-2,6-Diaminoheptanedioate. N-Succinyl-LL-2,6-diaminoheptanedioate + H2O <=> Succinate + LL-2,6-Diaminoheptanedioate (R02734, EC 3.5.1.18). Catalysed by succinyl-diaminopimelate desuccinylase: Natgr_0988, Natgr_3041.
8) LL-2,6-Diaminoheptanedioate <=> meso-2,6-Diaminoheptanedioate. Reaction R02735. No gene is listed for this step.
9) meso-2,6-Diaminoheptanedioate => L-Lysine. meso-2,6-Diaminoheptanedioate <=> L-Lysine + CO2 (R00451, EC 4.1.1.20). Catalysed by diaminopimelate decarboxylase: Natgr_0986.

Reaction sequence 2 (genes listed for only part of it)
1) L-2-Aminoadipate => LysW-gamma-L-alpha-aminoadipate. Reaction R09775. No gene is listed for this step.
2) LysW-gamma-L-alpha-aminoadipate => LysW-gamma-L-alpha-aminoadipyl 6-phosphate. LysW-gamma-L-alpha-aminoadipate + ATP <=> LysW-gamma-L-alpha-aminoadipyl 6-phosphate + ADP (R09776, EC 2.7.2.17). Catalysed by [amino group carrier protein]-L-2-aminoadipate/L-glutamate 6-kinase: Natgr_1614.
3) LysW-gamma-L-alpha-aminoadipyl 6-phosphate => LysW-gamma-L-alpha-aminoadipate 6-semialdehyde. LysW-gamma-L-alpha-aminoadipyl 6-phosphate + NADPH + H+ <=> LysW-gamma-L-alpha-aminoadipate 6-semialdehyde + NADP+ + Orthophosphate (R09777, EC 1.2.1.103). Catalysed by [amino group carrier protein]-6-phospho-L-2-aminoadipate/5-phospho-L-glutamate reductase: Natgr_1613.
4) LysW-gamma-L-alpha-aminoadipate 6-semialdehyde => LysW-gamma-L-lysine. LysW-gamma-L-alpha-aminoadipate 6-semialdehyde + L-Glutamate <=> LysW-gamma-L-lysine + 2-Oxoglutarate (R09778, EC 2.6.1.118). Catalysed by [amino-group carrier protein]-gamma-(L-lysyl/L-ornithyl)-L-glutamate aminotransferase: Natgr_1615.
5) LysW-gamma-L-lysine => L-Lysine. LysW-gamma-L-lysine + H2O <=> L-Lysine + alpha-Aminoadipate carrier protein LysW (R09779, EC 3.5.1.130). Catalysed by [amino group carrier protein]-lysine/ornithine hydrolase: Natgr_1616.

Further reactions
- L-Homoserine <=> L-Aspartate 4-semialdehyde. L-Homoserine + NAD+ <=> L-Aspartate 4-semialdehyde + NADH + H+ (R01773, EC 1.1.1.3). Catalysed by homoserine dehydrogenase: Natgr_0888.
- L-Homoserine <=> L-Aspartate 4-semialdehyde. L-Homoserine + NADP+ <=> L-Aspartate 4-semialdehyde + NADPH + H+ (R01775, EC 1.1.1.3). Catalysed by homoserine dehydrogenase: Natgr_0888.

Other genes on the map
- Natgr_1611: lysine biosynthesis protein LysW [K05826]

The pathway described above: Lysine biosynthesis - Natronobacterium gregoryi
KEGG pathway nge00300
Class: Metabolism > Amino acid metabolism
